Pathway: Nicotinate and nicotinamide metabolism - Erysipelothrix inopinata
KEGG pathway eio00760
Organism: Erysipelothrix inopinata (Prokaryotes > Bacteria > other Bacillota > Erysipelothrix)
The steps and any description are KEGG's general ones. This genome's genes are matched to them by orthology.
Class: Metabolism > Metabolism of cofactors and vitamins

Reactions
* Nicotinate D-ribonucleotide <=> Deamino-NAD+. ATP + Nicotinate D-ribonucleotide <=> Diphosphate + Deamino-NAD+ (R03005, EC 2.7.7.18). Catalysed by nicotinate-nucleotide adenylyltransferase: nadD (H9L01_08470).
* Deamino-NAD+ => NAD+. ATP + Deamino-NAD+ + L-Glutamine + H2O <=> AMP + Diphosphate + NAD+ + L-Glutamate (R00257, EC 6.3.5.1). Catalysed by NAD+ synthase (glutamine-hydrolysing): nadE (H9L01_02170).
* Nicotinate D-ribonucleotide <=> Nicotinate. Nicotinate D-ribonucleotide + Diphosphate + ADP + Orthophosphate <=> Nicotinate + 5-Phospho-alpha-D-ribose 1-diphosphate + ATP + H2O + H+ (R01724, EC 6.3.4.21). Catalysed by nicotinate phosphoribosyltransferase: H9L01_08825.
* Nicotinate D-ribonucleoside <=> Nicotinate. Nicotinate D-ribonucleoside + Orthophosphate <=> Nicotinate + alpha-D-Ribose 1-phosphate + H+ (R02295, EC 2.4.2.1). Catalysed by purine-nucleoside phosphorylase: H9L01_00950; purine-nucleoside phosphorylase: deoD (H9L01_04695).
* Nicotinamide D-ribonucleotide <=> NAD+. ATP + Nicotinamide D-ribonucleotide <=> Diphosphate + NAD+ (R00137, EC 2.7.7.18). Catalysed by nicotinate-nucleotide adenylyltransferase: nadD.
* NAD+ => NADP+. ATP + NAD+ <=> ADP + NADP+ (R00104, EC 2.7.1.23). Catalysed by NAD+ kinase: H9L01_03005.
* NAD+ => Nicotinamide. NAD+ + Histone N6-acetyl-L-lysine + H2O <=> Nicotinamide + Histone-L-lysine + O-Acetyl-ADP-ribose + H+ (R10633, EC 2.3.1.286). Catalysed by NAD-dependent protein deacetylase/lipoamidase: H9L01_02730.
* NAD+ => Nicotinamide. NAD+ + Protein N6-acetyl-L-lysine + H2O <=> Nicotinamide + Protein lysine + O-Acetyl-ADP-ribose + H+ (R10634, EC 2.3.1.286). Catalysed by NAD-dependent protein deacetylase/lipoamidase: H9L01_02730.
* Nicotinamide-beta-riboside <=> Nicotinamide. Nicotinamide-beta-riboside + Orthophosphate <=> Nicotinamide + alpha-D-Ribose 1-phosphate (R02294, EC 2.4.2.1). Catalysed by purine-nucleoside phosphorylase: H9L01_00950; purine-nucleoside phosphorylase: deoD.
